Glyoxylate and dicarboxylate metabolism - Brucella ceti TE28753-12
KEGG pathway bcee00630
Organism: Brucella ceti TE28753-12 (Prokaryotes > Bacteria > Alphaproteobacteria > Brucella)
Derived from the reference map by orthology, which does not show that the pathway is active here.
Only part of this genome's gene assignments is listed here.
Class: Metabolism > Carbohydrate metabolism

## Propanoyl-CoA metabolism, propanoyl-CoA => succinyl-CoA (module M00741, complete in this genome)
(1) Propanoyl-CoA => (S)-Methylmalonyl-CoA. ATP + Propanoyl-CoA + HCO3- <=> ADP + Orthophosphate + (S)-Methylmalonyl-CoA (R01859, EC 6.4.1.3). Catalysed by propionyl-CoA carboxylase alpha subunit: V568_100890; propionyl-CoA carboxylase beta subunit: ppcB (V568_100891).
(2) (S)-Methylmalonyl-CoA => (R)-Methylmalonyl-CoA. (R)-Methylmalonyl-CoA <=> (S)-Methylmalonyl-CoA (R02765, EC 5.1.99.1). Catalysed by methylmalonyl-CoA/ethylmalonyl-CoA epimerase: V568_101298.
(3) (R)-Methylmalonyl-CoA <=> Succinyl-CoA (R00833, EC 5.4.99.2). Catalysed by methylmalonyl-CoA mutase: V568_100889.

## Glyoxylate cycle (module M00012, partly present)
(1) Acetyl-CoA + Oxaloacetate <=> Citrate. Citrate + CoA <=> Acetyl-CoA + H2O + Oxaloacetate (R00351, EC 2.3.3.1). Catalysed by citrate synthase: gltA (V568_100931).
(2) Citrate <=> cis-Aconitate. Citrate <=> cis-Aconitate + H2O (R01325, EC 4.2.1.3). Catalysed by aconitate hydratase A / 2-methylisocitrate dehydratase: V568_102109.
(3) cis-Aconitate <=> Isocitrate. Isocitrate <=> cis-Aconitate + H2O (R01900, EC 4.2.1.3). Catalysed by aconitate hydratase A / 2-methylisocitrate dehydratase: V568_102109.
(4) Isocitrate => Glyoxylate. Isocitrate <=> Succinate + Glyoxylate (R00479, EC 4.1.3.1). Catalysed by isocitrate/methylisocitrate lyase: V568_100451.
(5) Acetyl-CoA + Glyoxylate => (S)-Malate. Reaction R00472 or R00473 then R10612.
(6) (S)-Malate <=> Oxaloacetate. (S)-Malate + NAD+ <=> Oxaloacetate + NADH + H+ (R00342, EC 1.1.1.37). Catalysed by malate dehydrogenase: V568_100141.

## Further reactions
  Acetyl-CoA => Acetoacetyl-CoA. 2 Acetyl-CoA <=> CoA + Acetoacetyl-CoA (R00238, EC 2.3.1.9). Catalysed by acetyl-CoA C-acetyltransferase: V568_100295, V568_200556, V568_200916.
  (2S)-Ethylmalonyl-CoA <=> (2R)-Ethylmalonyl-CoA (R09979, EC 5.1.99.1). Catalysed by methylmalonyl-CoA/ethylmalonyl-CoA epimerase: V568_101298.
  2-Phosphoglycolate => Glycolate. 2-Phosphoglycolate + H2O <=> Glycolate + Orthophosphate (R01334, EC 3.1.3.18). Catalysed by phosphoglycolate phosphatase: V568_101092, V568_101099, V568_101857.
  Glycolate + Oxygen <=> Glyoxylate + Hydrogen peroxide (R00475, EC 1.1.3.15). Catalysed by glycolate dehydrogenase FAD-linked subunit: V568_201198; glycolate dehydrogenase FAD-binding subunit: V568_201197; glycolate dehydrogenase iron-sulfur subunit: V568_201196.
  Hydrogen peroxide => Oxygen. 2 Hydrogen peroxide <=> Oxygen + 2 H2O (R00009, EC 1.11.1.6). Catalysed by catalase: V568_201003.
  Glycine => L-Serine. 5,10-Methylenetetrahydrofolate + Glycine + H2O <=> Tetrahydrofolate + L-Serine (R00945, EC 2.1.2.1). Catalysed by glycine hydroxymethyltransferase: V568_101359.
  Hydroxypyruvate => D-Glycerate. D-Glycerate + NAD+ <=> Hydroxypyruvate + NADH + H+ (R01388, EC 1.1.1.26, 1.1.1.81). Catalysed by glyoxylate reductase: V568_102222; glyoxylate/hydroxypyruvate reductase: V568_102207.
  Hydroxypyruvate => D-Glycerate. D-Glycerate + NADP+ <=> Hydroxypyruvate + NADPH + H+ (R01392, EC 1.1.1.79, 1.1.1.81). Catalysed by glyoxylate/hydroxypyruvate reductase: V568_102207.
  Glycine => Ammonia. Glycine + Tetrahydrofolate + NAD+ <=> 5,10-Methylenetetrahydrofolate + Ammonia + CO2 + NADH + H+ (R01221, EC 1.4.1.27). Catalysed by glycine cleavage system P protein (glycine dehydrogenase): V568_200619; dihydrolipoyl dehydrogenase: V568_100149; glycine cleavage system T protein (aminomethyltransferase): V568_200617; glycine cleavage system H protein: gcvH (V568_200618).
  Glycolate <=> Glyoxylate. Glycolate + NADP+ <=> Glyoxylate + NADPH + H+ (R00465, EC 1.1.1.79). Catalysed by glyoxylate/hydroxypyruvate reductase: V568_102207.
  Glycolate => Glyoxylate. Glycolate + Acceptor <=> Glyoxylate + Reduced acceptor (R00476, EC 1.1.99.14). Catalysed by glycolate dehydrogenase FAD-linked subunit: V568_201198; glycolate dehydrogenase FAD-binding subunit: V568_201197; glycolate dehydrogenase iron-sulfur subunit: V568_201196.
  Glycolate <=> Glyoxylate. Glycolate + NAD+ <=> Glyoxylate + NADH + H+ (R00717, EC 1.1.1.26). Catalysed by glyoxylate reductase: V568_102222.
  L-Glutamate => L-Glutamine. ATP + L-Glutamate + Ammonia <=> ADP + Orthophosphate + L-Glutamine (R00253, EC 6.3.1.2). Catalysed by glutamine synthetase: V568_101096, V568_200590, V568_200612.
  D-Glycerate => 2-Phospho-D-glycerate. D-Glycerate + ATP <=> 2-Phospho-D-glycerate + ADP (R08572, EC 2.7.1.165). Catalysed by glycerate 2-kinase: V568_101784.
  4-Hydroxy-2-oxoglutarate <=> Pyruvate + Glyoxylate (R00470, EC 4.1.3.42). Catalysed by 2-dehydro-3-deoxyphosphogluconate aldolase / (4S)-4-hydroxy-2-oxoglutarate aldolase: V568_200009.
  N-Formylderivatives => Formate. N-Formyl-L-glutamate + H2O <=> Formate + L-Glutamate (R00525, EC 3.5.1.68). Catalysed by N-formylglutamate deformylase: V568_200405.

## Modules complete in this genome
  Propanoyl-CoA metabolism, propanoyl-CoA => succinyl-CoA (M00741)
  Glycine cleavage system (M00621)
